Organism: Trifolium pratense
Source: RedcloverCyc enzyme list, placed on PMN pathways by enzyme name (computationally predicted pathway/genome database)

Steps:
1. chorismate => prephenate (EC 5.4.99.5)
   enzyme: chorismate mutase, encoded by TP57577_TGAC_V2_GENE26176, TP57577_TGAC_V2_GENE1851, TP57577_TGAC_V2_GENE38891, TP57577_TGAC_V2_GENE22410
2. prephenate + L-glutamate <=> L-arogenate + 2-oxoglutarate (EC 2.6.1.79)
   no enzyme is linked to this step in the database
3. H+ + L-arogenate => CO2 + H2O + L-phenylalanine (EC 4.2.1.91)
   enzyme: arogenate dehydratase, encoded by TP57577_TGAC_V2_GENE4227, TP57577_TGAC_V2_GENE15598, TP57577_TGAC_V2_GENE36998, TP57577_TGAC_V2_GENE32395, TP57577_TGAC_V2_GENE29305
4. L-arogenate + NADP+ => L-tyrosine + CO2 + NADPH (EC 1.3.1.78)
   enzyme: arogenate dehydrogenase, encoded by TP57577_TGAC_V2_GENE35648, TP57577_TGAC_V2_GENE30431, TP57577_TGAC_V2_GENE8006
   follows step 2

Genes (12): TP57577_TGAC_V2_GENE26176, TP57577_TGAC_V2_GENE1851, TP57577_TGAC_V2_GENE38891, TP57577_TGAC_V2_GENE22410, TP57577_TGAC_V2_GENE4227, TP57577_TGAC_V2_GENE15598, TP57577_TGAC_V2_GENE36998, TP57577_TGAC_V2_GENE32395, TP57577_TGAC_V2_GENE29305, TP57577_TGAC_V2_GENE35648, TP57577_TGAC_V2_GENE30431, TP57577_TGAC_V2_GENE8006

This is the pathway superpathway of L-phenylalanine and L-tyrosine biosynthesis

Identifier: PWY-3481
Pathway class: Amino Acid Biosynthesis
Sub-pathways: L-phenylalanine biosynthesis II; L-tyrosine biosynthesis II
Evidence in the reference record: computational

Summary (from the reference record of this pathway):
The three aromatic amino acids tryptophan, tyrosine, and phenylalanine are all derived from a common precursor chorismate. In tyrosine and phenylalanine biosynthesis, chorismate is first converted to an intermediate prephenate. There are two possible routes to synthesize phenylalanine or tyrosine from the intermediate prephenate: 1) via arogenate by the activity of prephenate aminotransferase, illustrated here, or 2) via phenylpyruvate by the activity of prephenate dehydratase for phenylalanine synthesis, or via hydroxyphenylpyruvate by the activity of prephenate dehydrogenase for tyrosine synthesis. The latter route has been confirmed in many microorganisms including E.coli and yeast. In fact, the two alternative routes have been reported co-exist in microorganisms. However, compiling evidence suggests that many plants may only employ the arogenate route for phenylalanine and tyrosine synthesis. There is so far no sound evidence support the other route in plants.
